Putative Transporters in Bradyrhizobium lablabi GAS522
Subsystem of EMBL GEMs Bradyrhizobium lablabi GAS522, a genome-scale metabolic model of Bradyrhizobium lablabi GAS522. It holds 5 reactions and 2 genes.
The model file names no subsystems; reactions are grouped by the subsystem or pathway that their identifiers have in BiGG, VMH, KEGG or MetaCyc, so a group may be only a fragment of its pathway.

1. Cyanate transport via proton symport (CYNTt2)
   Cyanate [extracellular space] + H+ [extracellular space] → Cyanate [cytosol] + H+ [cytosol]

2. D-galactarte transport via proton symport, reversible (GALCTt2r)
   D-Galactarate [extracellular space] + H+ [extracellular space] ⇌ D-Galactarate [cytosol] + H+ [cytosol]

3. 3-hydroxycinnamic acid transport via proton symport, reversible (HCINNMt2r)
   3-hydroxycinnamic acid [extracellular space] + H+ [extracellular space] ⇌ 3-hydroxycinnamic acid [cytosol] + H+ [cytosol]
   Genes: WP_079586276.1

4. 3-(3-hydroxyphenyl)propionate transport via proton symport, reversible (HPPPNt2r)
   3-(3-hydroxy-phenyl)propionate [extracellular space] + H+ [extracellular space] ⇌ 3-(3-hydroxy-phenyl)propionate [cytosol] + H+ [cytosol]
   Genes: WP_079586276.1

5. 3-phenylpropionate transport via proton symport, reversible (PPPNt2r)
   H+ [extracellular space] + Phenylpropanoate [extracellular space] ⇌ H+ [cytosol] + Phenylpropanoate [cytosol]
   Genes: WP_074815922.1